MapMan bin: Cytoskeleton organisation > plastid movement > actin filament-bundling factor (THRUMIN)
Species: Zostera marina
Database: MapMan bin assignment (PLAZA 5.0)
Identifier: 20.5.3
Parent bin: Cytoskeleton organisation > plastid movement

Genes assigned to this bin (1):
- Zosma05g11990
